Glycine, serine and threonine metabolism - Pseudomonas viciae
KEGG pathway pvk00260
Organism: Pseudomonas viciae (Prokaryotes > Bacteria > other Gammaproteobacteria > Pseudomonas)
Derived from the reference map by orthology, which does not show that the pathway is active here.
Class: Metabolism > Amino acid metabolism

Serine is derived from 3-phospho-D-glycerate, an intermediate of glycolysis, and glycine is derived from serine. Threonine is an essential amino acid, which animals cannot synthesize. In bacteria and plants, threonine is derived from aspartate.

[Betaine degradation, bacteria, betaine => pyruvate (module M00975, complete in this genome)]
1) Betaine => N,N-Dimethylglycine. Betaine + NADH + H+ + Oxygen <=> N,N-Dimethylglycine + NAD+ + Formaldehyde + H2O (R13016, EC 1.14.13.251). Catalysed by glycine betaine monooxygenase A: EPZ47_18400, EPZ47_18500, gbcA (EPZ47_27515); glycine betaine monooxygenase B: EPZ47_18505, gbcB (EPZ47_27505).
2) N,N-Dimethylglycine => Sarcosine. N,N-Dimethylglycine + 2 Oxidized ferredoxin + H2O <=> Sarcosine + Formaldehyde + 2 Reduced ferredoxin + 2 H+ (R13028, EC 1.5.7.3). Catalysed by N,N-dimethylglycine/sarcosine dehydrogenase: dgcA (EPZ47_27555); N,N-dimethylglycine/sarcosine dehydrogenase ferredoxin subunit: dgcB (EPZ47_27550); N,N-dimethylglycine/sarcosine catabolism electron transfer flavoprotein subunit alpha: EPZ47_27545; N,N-dimethylglycine/sarcosine catabolism electron transfer flavoprotein subunit beta: EPZ47_27540.
3) Sarcosine => Glycine. Sarcosine + H2O + Oxygen <=> Glycine + Formaldehyde + Hydrogen peroxide (R00610, EC 1.5.3.1). Catalysed by sarcosine oxidase, subunit alpha: EPZ47_11960, EPZ47_27470; sarcosine oxidase, subunit beta: EPZ47_11970, EPZ47_27480; sarcosine oxidase, subunit delta: EPZ47_11965, EPZ47_27475; sarcosine oxidase, subunit gamma: EPZ47_11955, soxG (EPZ47_27465). Alternatively: Sarcosine + Tetrahydrofolate + Oxygen <=> Glycine + 5,10-Methylenetetrahydrofolate + Hydrogen peroxide (R12967, EC 1.5.3.24). Catalysed by sarcosine oxidase, subunit alpha: EPZ47_11960, EPZ47_27470; sarcosine oxidase, subunit beta: EPZ47_11970, EPZ47_27480; sarcosine oxidase, subunit delta: EPZ47_11965, EPZ47_27475; sarcosine oxidase, subunit gamma: EPZ47_11955, soxG. Alternatively: Sarcosine + 2 Oxidized ferredoxin + H2O <=> Glycine + Formaldehyde + 2 Reduced ferredoxin + 2 H+ (R13029, EC 1.5.7.3). Catalysed by N,N-dimethylglycine/sarcosine dehydrogenase: dgcA; N,N-dimethylglycine/sarcosine dehydrogenase ferredoxin subunit: dgcB; N,N-dimethylglycine/sarcosine catabolism electron transfer flavoprotein subunit alpha: EPZ47_27545; N,N-dimethylglycine/sarcosine catabolism electron transfer flavoprotein subunit beta: EPZ47_27540.
4) Glycine <=> L-Serine. 5,10-Methylenetetrahydrofolate + Glycine + H2O <=> Tetrahydrofolate + L-Serine (R00945, EC 2.1.2.1). Catalysed by glycine hydroxymethyltransferase: EPZ47_25620, EPZ47_27485.
5) L-Serine => Pyruvate. L-Serine <=> Pyruvate + Ammonia (R00220, EC 4.3.1.17, 4.3.1.19). Catalysed by L-serine dehydratase: EPZ47_23370, EPZ47_27625; threonine dehydratase: ilvA (EPZ47_13595), EPZ47_17100, ilvA (EPZ47_01105).

[Threonine biosynthesis, aspartate => homoserine => threonine (module M00018, complete in this genome)]
1) L-Aspartate => 4-Phospho-L-aspartate. ATP + L-Aspartate <=> ADP + 4-Phospho-L-aspartate (R00480, EC 2.7.2.4). Catalysed by aspartate kinase: EPZ47_22815.
2) 4-Phospho-L-aspartate => L-Aspartate 4-semialdehyde. L-Aspartate 4-semialdehyde + Orthophosphate + NADP+ <=> 4-Phospho-L-aspartate + NADPH + H+ (R02291, EC 1.2.1.11). Catalysed by aspartate-semialdehyde dehydrogenase: asd (EPZ47_19470).
3) L-Aspartate 4-semialdehyde <=> L-Homoserine. L-Homoserine + NAD+ <=> L-Aspartate 4-semialdehyde + NADH + H+ (R01773, EC 1.1.1.3). Catalysed by homoserine dehydrogenase: EPZ47_05435, EPZ47_26285. Alternatively: L-Homoserine + NADP+ <=> L-Aspartate 4-semialdehyde + NADPH + H+ (R01775, EC 1.1.1.3). Catalysed by homoserine dehydrogenase: EPZ47_05435, EPZ47_26285.
4) L-Homoserine => O-Phospho-L-homoserine. ATP + L-Homoserine <=> ADP + O-Phospho-L-homoserine (R01771, EC 2.7.1.39). Catalysed by phosphoserine / homoserine phosphotransferase: thrH (EPZ47_20090); homoserine kinase type II: EPZ47_00165.
5) O-Phospho-L-homoserine => L-Threonine. O-Phospho-L-homoserine + H2O <=> L-Threonine + Orthophosphate (R01466, EC 4.2.3.1). Catalysed by threonine synthase: EPZ47_05440, EPZ47_26295.

[Serine biosynthesis, glycerate-3P => serine (module M00020, complete in this genome)]
1) 3-Phospho-D-glycerate <=> 3-Phosphonooxypyruvate. 3-Phospho-D-glycerate + NAD+ <=> 3-Phosphonooxypyruvate + NADH + H+ (R01513, EC 1.1.1.95). Catalysed by D-3-phosphoglycerate dehydrogenase / 2-oxoglutarate reductase: EPZ47_01145.
2) 3-Phosphonooxypyruvate <=> O-Phospho-L-serine. O-Phospho-L-serine + 2-Oxoglutarate <=> 3-Phosphonooxypyruvate + L-Glutamate (R04173, EC 2.6.1.52). Catalysed by phosphoserine aminotransferase: serC (EPZ47_08385).
3) O-Phospho-L-serine => L-Serine. O-Phospho-L-serine + H2O <=> L-Serine + Orthophosphate (R00582, EC 3.1.3.3). Catalysed by phosphoserine phosphatase: serB (EPZ47_02625); phosphoserine / homoserine phosphotransferase: thrH.

[Betaine biosynthesis, choline => betaine (module M00555, complete in this genome)]
1) Choline => Betaine aldehyde. Choline + Acceptor <=> Betaine aldehyde + Reduced acceptor (R01025, EC 1.1.99.1). Catalysed by choline dehydrogenase: betA (EPZ47_27655).
2) Betaine aldehyde => Betaine. Betaine aldehyde + NAD+ + H2O <=> Betaine + NADH + 2 H+ (R02565, EC 1.2.1.8). Catalysed by betaine-aldehyde dehydrogenase: EPZ47_23785, EPZ47_27650. Alternatively: Betaine aldehyde + NADP+ + H2O <=> Betaine + NADPH + 2 H+ (R02566, EC 1.2.1.8). Catalysed by betaine-aldehyde dehydrogenase: EPZ47_23785, EPZ47_27650.

[Glycine cleavage system (module M00621, complete in this genome)]
1) Glycine + Lipoylprotein <=> [Protein]-S8-aminomethyldihydrolipoyllysine + CO2 (R03425, EC 1.4.4.2). Catalysed by glycine cleavage system P protein (glycine dehydrogenase): gcvP (EPZ47_23365).
2) [Protein]-S8-aminomethyldihydrolipoyllysine + Tetrahydrofolate <=> Dihydrolipoylprotein + 5,10-Methylenetetrahydrofolate + Ammonia (R04125, EC 2.1.2.10). Catalysed by glycine cleavage system T protein (aminomethyltransferase): EPZ47_12025, EPZ47_12040, gcvT (EPZ47_23375), gcvT (EPZ47_28460).
3) Dihydrolipoylprotein => Lipoylprotein. Dihydrolipoylprotein + NAD+ <=> Lipoylprotein + NADH + H+ (R03815, EC 1.8.1.4). Catalysed by dihydrolipoyl dehydrogenase: lpdA (EPZ47_12080), lpdA (EPZ47_20970), lpdA (EPZ47_29735).
4) From the substrate of step 2: Glycine + Tetrahydrofolate => Ammonia + 5,10-Methylenetetrahydrofolate. Glycine + Tetrahydrofolate + NAD+ <=> 5,10-Methylenetetrahydrofolate + Ammonia + CO2 + NADH + H+ (R01221, EC 1.4.1.27). Catalysed by glycine cleavage system P protein (glycine dehydrogenase): gcvP; dihydrolipoyl dehydrogenase: lpdA; glycine cleavage system T protein (aminomethyltransferase): EPZ47_12025, EPZ47_12040, gcvT; glycine cleavage system H protein: gcvH (EPZ47_23360), gcvH (EPZ47_28455).

[Further reactions]
* L-Aspartate 4-semialdehyde => L-2,4-Diaminobutanoate. L-Glutamate + L-Aspartate 4-semialdehyde <=> 2-Oxoglutarate + L-2,4-Diaminobutanoate (R06977, EC 2.6.1.76). Catalysed by diaminobutyrate-2-oxoglutarate transaminase: EPZ47_09075, EPZ47_16255, EPZ47_17665.
* L-Threonine <=> Glycine. L-Threonine <=> Glycine + Acetaldehyde (R00751, EC 4.1.2.48). Catalysed by threonine aldolase: EPZ47_22825, EPZ47_27500, EPZ47_03535.
* Aminoacetone => Methylglyoxal. Aminoacetone + H2O + Oxygen <=> Methylglyoxal + Ammonia + Hydrogen peroxide (R02529, EC 1.4.3.4). Catalysed by monoamine oxidase: EPZ47_27875.
* Glycine <=> L-Allothreonine. L-Allothreonine <=> Glycine + Acetaldehyde (R06171, EC 4.1.2.48). Catalysed by threonine aldolase: EPZ47_22825, EPZ47_27500, EPZ47_03535.
* L-Threonine => 2-Oxobutanoate. L-Threonine <=> 2-Oxobutanoate + Ammonia (R00996, EC 4.3.1.19). Catalysed by threonine dehydratase: ilvA, EPZ47_17100.
* L-Serine => Phosphatidylserine. CDP-diacylglycerol + L-Serine <=> CMP + Phosphatidylserine (R01800, EC 2.7.8.8). Catalysed by CDP-diacylglycerol---serine O-phosphatidyltransferase: EPZ47_14445; CDP-diacylglycerol---serine O-phosphatidyltransferase: pssA (EPZ47_25115).
* L-Serine => L-Tryptophan. L-Serine + Indoleglycerol phosphate <=> L-Tryptophan + D-Glyceraldehyde 3-phosphate + H2O (R02722, EC 4.2.1.20). Catalysed by tryptophan synthase alpha chain: EPZ47_17320, EPZ47_29270; tryptophan synthase beta chain: trpB (EPZ47_17325), trpB (EPZ47_29275).
* D-Glycerate <=> Hydroxypyruvate. D-Glycerate + NAD+ <=> Hydroxypyruvate + NADH + H+ (R01388, EC 1.1.1.29, 1.1.1.81). Catalysed by glycerate dehydrogenase: EPZ47_24675; glyoxylate/hydroxypyruvate/2-ketogluconate reductase: EPZ47_04840; glyoxylate/hydroxypyruvate reductase: EPZ47_17800.
* D-Glycerate <=> Hydroxypyruvate. D-Glycerate + NADP+ <=> Hydroxypyruvate + NADPH + H+ (R01392, EC 1.1.1.79, 1.1.1.81). Catalysed by glyoxylate/hydroxypyruvate/2-ketogluconate reductase: EPZ47_04840; glyoxylate/hydroxypyruvate reductase: EPZ47_17800.
* D-Glycerate => 2-Phospho-D-glycerate. D-Glycerate + ATP <=> 2-Phospho-D-glycerate + ADP (R08572, EC 2.7.1.165). Catalysed by glycerate 2-kinase: EPZ47_11870; glycerate 2-kinase: EPZ47_21065.
* 2-Phospho-D-glycerate <=> 3-Phospho-D-glycerate (R01518, EC 5.4.2.12). Catalysed by 2,3-bisphosphoglycerate-independent phosphoglycerate mutase: EPZ47_01630.

[Compounds on the reference map, across all species]
CO2; Ammonia; Pyruvate; Glycine; Glyoxylate; L-Aspartate; L-Serine; L-Tryptophan; L-Cysteine; Tetrahydrofolate; 2-Oxobutanoate; Choline; 5,10-Methylenetetrahydrofolate; Hydroxypyruvate; L-Threonine; 3-Phospho-D-glycerate; Sarcosine; D-Glycerate; L-Homoserine; Creatine; 5-Aminolevulinate; L-Aspartate 4-semialdehyde; Methylglyoxal; Betaine aldehyde; Guanidinoacetate; 2-Phospho-D-glycerate; Betaine; D-Serine; 1,3-Diaminopropane; O-Phospho-L-serine; N,N-Dimethylglycine; O-Phospho-L-homoserine; [Protein]-S8-aminomethyldihydrolipoyllysine; Aminoacetone; Lipoylprotein; L-Cystathionine; Phosphatidylserine; Dihydrolipoylprotein; 4-Phospho-L-aspartate; (R)-1-Aminopropan-2-ol; 3-Phosphonooxypyruvate; L-2,4-Diaminobutanoate; L-2-Amino-3-oxobutanoic acid; L-Allothreonine; Ectoine; N(gamma)-Acetyldiaminobutyrate; 5-Hydroxyectoine; N(alpha)-Acetyl-L-2,4-diaminobutyrate

[Modules complete in this genome]
* Serine biosynthesis, glycerate-3P => serine (M00020)
* Threonine biosynthesis, aspartate => homoserine => threonine (M00018)
* Betaine biosynthesis, choline => betaine (M00555)
* Glycine cleavage system (M00621)
* Betaine degradation, bacteria, betaine => pyruvate (M00975)

[Related pathways]
* Glycolysis / Gluconeogenesis; Citrate cycle (TCA cycle); Purine metabolism; Alanine, aspartate and glutamate metabolism; Cysteine and methionine metabolism; Valine, leucine and isoleucine biosynthesis; Lysine biosynthesis; Arginine and proline metabolism; Cyanoamino acid metabolism; D-Amino acid metabolism; Glycerophospholipid metabolism; Pyruvate metabolism; Glyoxylate and dicarboxylate metabolism; Propanoate metabolism; Methane metabolism; Porphyrin metabolism; Sulfur metabolism
